Solute transport > channels > MIP family > tonoplast intrinsic protein (TIP)
Sorghum bicolor, MapMan bin assignment (PLAZA 5.0)

Identifier: 24.3.1.3
Parent bin: Solute transport > channels > MIP family

Genes assigned to this bin (12):
- LOC8055964 (aquaporin TIP5-1)
- LOC8055965 (aquaporin TIP2-3)
- LOC8066640 (aquaporin TIP4-2)
- LOC8067104 (aquaporin TIP3-1)
- LOC8074142 (probable aquaporin TIP1-2)
- LOC8076232 (aquaporin TIP2-1)
- LOC8077562 (aquaporin TIP4-3)
- LOC8078014 (aquaporin TIP3-1)
- LOC8078102 (aquaporin TIP4-4)
- LOC8080564 (aquaporin TIP1-1)
- LOC8082864 (probable aquaporin TIP3-2)
- LOC8085362 (probable aquaporin TIP2-2)
